Protein export - Aeromonas mytilicola subsp. aquatica
KEGG pathway amyq03060
Organism: Aeromonas mytilicola subsp. aquatica (Prokaryotes > Bacteria > other Gammaproteobacteria > Aeromonas)
The steps and any description are KEGG's general ones. This genome's genes are matched to them by orthology.
Only part of this genome's gene assignments is listed here.
Class: Genetic Information Processing > Folding, sorting and degradation

Genes
  arsA (ACFWHB_05025): arsenite/tail-anchored protein-transporting ATPase [K01551; EC 7.3.2.7, 7.3.-.-]
  ffs (ACFWHB_11915): signal recognition particle 4.5S RNA [K01983]
  secB (ACFWHB_01110): preprotein translocase subunit SecB [K03071]
  secE (ACFWHB_19980): preprotein translocase subunit SecE [K03073]
  secF (ACFWHB_09120): preprotein translocase subunit SecF [K03074]
  secF (ACFWHB_13455): preprotein translocase subunit SecF [K03074]
  secG (ACFWHB_16280): preprotein translocase subunit SecG [K03075]
  secY (ACFWHB_01275): preprotein translocase subunit SecY [K03076]
  lspA (ACFWHB_18280): signal peptidase II [K03101; EC 3.4.23.36]
  ffh (ACFWHB_18375): signal recognition particle subunit SRP54 [K03106; EC 3.6.5.4]
  ftsY (ACFWHB_01505): fused signal recognition particle receptor [K03110]
  tatA (ACFWHB_01455): sec-independent protein translocase protein TatA [K03116]
  tatA (ACFWHB_21175): sec-independent protein translocase protein TatA [K03116]
  tatB (ACFWHB_21170): sec-independent protein translocase protein TatB [K03117]
  tatC (ACFWHB_21165): sec-independent protein translocase protein TatC [K03118]
  yajC (ACFWHB_09110): preprotein translocase subunit YajC [K03210]
  yidC (ACFWHB_21455): YidC/Oxa1 family membrane protein insertase [K03217]
